Pathway: Protein export - Alistipes senegalensis
KEGG pathway asen03060
Organism: Alistipes senegalensis (Prokaryotes > Bacteria > Bacteroidota > Alistipes)
Derived from the reference map by orthology, which does not show that the pathway is active here.
Only part of this genome's gene assignments is listed here.
Class: Genetic Information Processing > Folding, sorting and degradation

The protein export is the active transport of proteins from the cytoplasm to the exterior of the cell, or to the periplasmic compartment in Gram-negative bacteria. The sec dependent pathway is the general protein export system that transports newly synthesized proteins into or across the cell membrane. The translocation channel is formed from a conserved trimeric membrane protein complex, called the Sec61/SecY complex. The twin-arginine translocation (Tat) pathway is another protein transport system that transports folded proteins in bacteria, archaea, and chloroplasts. Many Tat systems comprise three functionally different membrane proteins, TatA, TatB, and TatC, but TatA and TatE seem to have overlapping functions, with TatA having by far the more important role.

Genes
* ffs (NQ519_00625): signal recognition particle 4.5S RNA [K01983]
* secA (NQ519_02030): preprotein translocase subunit SecA [K03070; EC 7.4.2.8]
* secE (NQ519_03720): preprotein translocase subunit SecE [K03073]
* secG (NQ519_13125): preprotein translocase subunit SecG [K03075]
* secY (NQ519_05615): preprotein translocase subunit SecY [K03076]
* lepB (NQ519_16135): signal peptidase I [K03100; EC 3.4.21.89]
* ffh (NQ519_00495): signal recognition particle subunit SRP54 [K03106; EC 3.6.5.4]
* ftsY (NQ519_04185): fused signal recognition particle receptor [K03110]
* tatC (NQ519_06435): sec-independent protein translocase protein TatC [K03118]
* yajC (NQ519_00450): preprotein translocase subunit YajC [K03210]
* yidC (NQ519_11530): YidC/Oxa1 family membrane protein insertase [K03217]
* secDF (NQ519_13210): SecD/SecF fusion protein [K12257]
